# Tryptophan metabolism - Nitrosomonas communis
KEGG pathway nco00380
Organism: Nitrosomonas communis (Prokaryotes > Bacteria > Betaproteobacteria > Nitrosomonas)
Genes are placed on KEGG's reference pathway by orthology. The organism may not use every step.
Class: Metabolism > Amino acid metabolism

Reactions
* 3-Hydroxyanthranilate => Cinnavalininate. 2 3-Hydroxyanthranilate + 4 Oxygen <=> Cinnavalininate + 2 Superoxide + 2 Hydrogen peroxide + 2 H+ (R02670, EC 1.11.1.6). Catalysed by catalase: AAW31_06685, katE (AAW31_07035).
* (Indol-3-yl)acetamide => Indole-3-acetate. (Indol-3-yl)acetamide + H2O <=> Indole-3-acetate + Ammonia (R03096, EC 3.5.1.4). Catalysed by amidase: AAW31_07565.
* 2-Oxoadipate => Glutaryl-CoA. 2-Oxoadipate + CoA + NAD+ <=> Glutaryl-CoA + CO2 + NADH + H+ (R01933, EC 1.2.1.-). Catalysed by dihydrolipoyl dehydrogenase: AAW31_03535, AAW31_14310, AAW31_15560; 2-oxoglutarate dehydrogenase E2 component (dihydrolipoamide succinyltransferase): AAW31_16440.
* Acetoacetyl-CoA => Acetyl-CoA. 2 Acetyl-CoA <=> CoA + Acetoacetyl-CoA (R00238, EC 2.3.1.9). Catalysed by acetyl-CoA C-acetyltransferase: AAW31_08480.
